# Other glycan degradation - Flavobacterium faecale
KEGG pathway ffa00511
Organism: Flavobacterium faecale (Prokaryotes > Bacteria > Bacteroidota > Flavobacterium)
Derived from the reference map by orthology, which does not show that the pathway is active here.
Class: Metabolism > Glycan biosynthesis and metabolism

[Genes]
- FFWV33_14485: glycoside hydrolase family 2 [K01190; EC 3.2.1.23]
- FFWV33_14590: hypothetical protein [K01190; EC 3.2.1.23]
- FFWV33_14865: glycoside hydrolase family 2 [K01190; EC 3.2.1.23]
- FFWV33_14910: hypothetical protein [K01190; EC 3.2.1.23]
- FFWV33_17885: glycoside hydrolase family 2 [K01190; EC 3.2.1.23]
- FFWV33_17940: beta-galactosidase [K01190; EC 3.2.1.23]
- FFWV33_17990: beta-galactosidase [K01190; EC 3.2.1.23]
- FFWV33_18100: glycoside hydrolase family 2 [K01190; EC 3.2.1.23]
- FFWV33_15170: hypothetical protein [K01190; EC 3.2.1.23]
- FFWV33_14645: hypothetical protein [K01190; EC 3.2.1.23]
- FFWV33_14695: glycoside hydrolase family 2 [K01190; EC 3.2.1.23]
- FFWV33_15240: glycoside hydrolase family 2 [K01190; EC 3.2.1.23]
- FFWV33_14730: beta-galactosidase [K01192; EC 3.2.1.25]
- FFWV33_12270: beta-galactosidase [K01192; EC 3.2.1.25]
- FFWV33_14490: alpha-L-fucosidase [K01206; EC 3.2.1.51]
- FFWV33_14795: alpha-L-fucosidase [K01206; EC 3.2.1.51]
- FFWV33_14450: alpha-L-fucosidase [K01206; EC 3.2.1.51]
- FFWV33_15135: hypothetical protein [K01206; EC 3.2.1.51]
- FFWV33_15285: alpha-L-fucosidase [K01206; EC 3.2.1.51]
- FFWV33_15330: alpha-L-fucosidase [K01206; EC 3.2.1.51]
